A KEGG organism pathway
Organism: Leopardus geoffroyi (Geoffroy's cat) (Eukaryotes > Animals > Mammals > Carnivora)
Projected from a reference pathway through KEGG orthologs, so not all of it need apply to this organism.

Interactions and regulation (reference wiring, genes placed by orthology):
Key: -> activation, -| inhibition, => induced expression, =| repressed expression, --- binding, -+- dissociation, ..> indirect effect, -/- lost interaction, ... state change.
Dopamine -> DRD2; DRD1; DRD5; DRD3/DRD4
DRD2 -| TH (indirect effect)
DRD5 -> GNAQ; GNAL
GNAL -> ADCY5
ADCY5 -> 3',5'-Cyclic AMP
3',5'-Cyclic AMP -> PRKACB/PRKACA
PRKACB/PRKACA -> CREB1 group (CREB1, ATF2, ATF4, CREB3L4, CREB3, CREB3L1, CREB3L3, CREB3L2, CREB5, ATF6B); PPP1R1B; CACNA1C/CACNA1D; GRIN2A/GRIN2B; GRIA1 group (GRIA1, GRIA2, GRIA3, GRIA4) (phosphorylation)
PRKACB/PRKACA -> MAPK12 group (MAPK12, MAPK11, MAPK14, MAPK13, MAPK8, MAPK10, MAPK9) (indirect effect)
PRKACB/PRKACA -| 123599015 [SCN1A] (phosphorylation)
MAPK12 group -> FOS
PPP1R1B -| PPP1CB/PPP1CC/PPP1CA
PPP1CB/PPP1CC/PPP1CA -| CACNA1C/CACNA1D; GRIN2A/GRIN2B; GRIA1 group (dephosphorylation)
GNAQ -> PLCB1 group (PLCB1, PLCB4, PLCB2, PLCB3)
PLCB1 group -> D-myo-Inositol 1,4,5-trisphosphate; Diacylglycerol
D-myo-Inositol 1,4,5-trisphosphate -> ITPR1/ITPR2/ITPR3
Diacylglycerol -> PRKCA/PRKCB/PRKCG
PRKCA/PRKCB/PRKCG -> FOS
DRD1 -> GNAQ; GNAL
DRD1 --- CALY
DRD2 -> SLC6A3
DRD2 -> GNAI3 group (GNAI3, GNAI2, GNAI1, GNAO1, GNB1, GNB2, GNB5, GNG3, GNG5, GNG7, GNG8, GNG10, GNG11, GNG12, GNG14, GNG13, GNGT1, GNGT2, 123600746 [GNG3]); the complex of ARRB1/ARRB2 + PPP2CB group (PPP2CB, PPP2CA, PPP2R1A, PPP2R1B, PPP2R2D, PPP2R2A, PPP2R2C, PPP2R2B, PPP2R3C, PPP2R3A, PPP2R5E, PPP2R5C, PPP2R5A, PPP2R5B, PPP2R5D, 123594899 [PPP2R3])
GNAI3 group -> KCNJ3 group (KCNJ3, KCNJ6, KCNJ9, KCNJ5); PLCB1 group
GNAI3 group -| CACNA1A/CACNA1B; 123599015 [SCN1A]; ADCY5
DRD3/DRD4 -> GNAI3 group
Calcium cation -> CALM3 group (CALM3, CALM2, CALML4, CALM1, CALML6, 123590535 [CALM], 123590817 [CALM]); PRKCA/PRKCB/PRKCG; CREB1 group
CALM3 group -> PPP3CB/PPP3CC/PPP3CA; CAMK2A group (CAMK2A, CAMK2G, CAMK2D, CAMK2B)
PPP3CB/PPP3CC/PPP3CA -| PPP1R1B; CACNA1C/CACNA1D (dephosphorylation)
PPP2CB group -| AKT2/AKT1/AKT3 (dephosphorylation)
AKT2/AKT1/AKT3 -| GSK3A/GSK3B (phosphorylation)
GSK3A/GSK3B -| GRIN2A/GRIN2B; the complex of KIF5A/KIF5B/KIF5C + GRIA1 group (indirect effect)
GSK3A/GSK3B -> the complex of CLOCK + BMAL1 (indirect effect)

Genes:
MAOB (123594037): monoamine oxidase [K00274; EC 1.4.3.4]
MAOA (123595368): monoamine oxidase [K00274; EC 1.4.3.4]
TH (123602094): tyrosine 3-monooxygenase [K00501; EC 1.14.16.2]
COMT (123588284): catechol O-methyltransferase [K00545; EC 2.1.1.6]
TOMT (123601221): catechol O-methyltransferase [K00545; EC 2.1.1.6]
DDC (123606192): aromatic-L-amino-acid/L-tryptophan decarboxylase [K01593; EC 4.1.1.28, 4.1.1.105]
CALM3 (123578148): calmodulin [K02183]
CALM2 (123580752): calmodulin [K02183]
CALML4 (123582821): calmodulin [K02183]
CALM1 (123584214): calmodulin [K02183]
123590535: calmodulin [K02183]
123590817: calmodulin [K02183]
CALML6 (123599782): calmodulin [K02183]
CLOCK (123595968): circadian locomoter output cycles kaput protein [K02223; EC 2.3.1.48]
BMAL1 (123601398): aryl hydrocarbon receptor nuclear translocator-like protein 1 [K02296]
PRKCA (123603949): classical protein kinase C alpha type [K02677; EC 2.7.11.13]
GSK3B (123610928): glycogen synthase kinase 3 beta [K03083; EC 2.7.11.26]
PPP2R1A (123577995): serine/threonine-protein phosphatase 2A regulatory subunit A [K03456]
PPP2R1B (123600642): serine/threonine-protein phosphatase 2A regulatory subunit A [K03456]
DRD1 (123610331): dopamine receptor D1 [K04144]
DRD2 (123600672): dopamine receptor D2 [K04145]
DRD3 (123610903): dopamine receptor D3 [K04146]
DRD4 (123602133): dopamine receptor D4 [K04147]
CACNA1A (123605376): voltage-dependent calcium channel P/Q type alpha-1A [K04344]
PRKACB (123598133): protein kinase A [K04345; EC 2.7.11.11]
PRKACA (123605395): protein kinase A [K04345; EC 2.7.11.11]
GNG12 (123598043): guanine nucleotide-binding protein G(I)/G(S)/G(O) subunit gamma-12 [K04347]
GNG14 (123605336): guanine nucleotide-binding protein G(I)/G(S)/G(O) subunit gamma-12 [K04347]
PPP3CB (123577392): serine/threonine-protein phosphatase 2B catalytic subunit [K04348; EC 3.1.3.16]
PPP3CC (123587585): serine/threonine-protein phosphatase 2B catalytic subunit [K04348; EC 3.1.3.16]
PPP3CA (123594809): serine/threonine-protein phosphatase 2B catalytic subunit [K04348; EC 3.1.3.16]
PPP2R2D (123577236): serine/threonine-protein phosphatase 2A regulatory subunit B [K04354]
PPP2R2A (123587033): serine/threonine-protein phosphatase 2A regulatory subunit B [K04354]
PPP2R2C (123596203): serine/threonine-protein phosphatase 2A regulatory subunit B [K04354]
PPP2R2B (123605637): serine/threonine-protein phosphatase 2A regulatory subunit B [K04354]
ATF4 (123591500): cyclic AMP-dependent transcription factor ATF-4 [K04374]
FOS (123584094): proto-oncogene protein c-fos [K04379]
PPP2CB (123586726): serine/threonine-protein phosphatase 2A catalytic subunit [K04382; EC 3.1.3.16]
PPP2CA (123603783): serine/threonine-protein phosphatase 2A catalytic subunit [K04382; EC 3.1.3.16]
ARRB1 (123601156): beta-arrestin [K04439]
ARRB2 (123604275): beta-arrestin [K04439]
MAPK8 (123576734): mitogen-activated protein kinase 8/9/10 (c-Jun N-terminal kinase) [K04440; EC 2.7.11.24]
MAPK10 (123595735): mitogen-activated protein kinase 8/9/10 (c-Jun N-terminal kinase) [K04440; EC 2.7.11.24]
MAPK9 (123601382): mitogen-activated protein kinase 8/9/10 (c-Jun N-terminal kinase) [K04440; EC 2.7.11.24]
MAPK12 (123590106): p38 MAP kinase [K04441; EC 2.7.11.24]
MAPK11 (123590107): p38 MAP kinase [K04441; EC 2.7.11.24]
MAPK14 (123609628): p38 MAP kinase [K04441; EC 2.7.11.24]
MAPK13 (123609632): p38 MAP kinase [K04441; EC 2.7.11.24]
ATF2 (123599104): cyclic AMP-dependent transcription factor ATF-2 [K04450]
AKT2 (123578945): RAC serine/threonine-protein kinase [K04456; EC 2.7.11.1]
AKT1 (123584351): RAC serine/threonine-protein kinase [K04456; EC 2.7.11.1]
AKT3 (123585219): RAC serine/threonine-protein kinase [K04456; EC 2.7.11.1]
CAMK2A (123576376): calcium/calmodulin-dependent protein kinase (CaM kinase) II [K04515; EC 2.7.11.17]
CAMK2G (123577405): calcium/calmodulin-dependent protein kinase (CaM kinase) II [K04515; EC 2.7.11.17]
CAMK2D (123593459): calcium/calmodulin-dependent protein kinase (CaM kinase) II [K04515; EC 2.7.11.17]
CAMK2B (123606146): calcium/calmodulin-dependent protein kinase (CaM kinase) II [K04515; EC 2.7.11.17]
GNAO1 (123579178): guanine nucleotide-binding protein G(o) subunit alpha [K04534]
GNB1 (123597035): guanine nucleotide-binding protein G(I)/G(S)/G(T) subunit beta-1 [K04536]
GNB2 (123589736): guanine nucleotide-binding protein G(I)/G(S)/G(T) subunit beta-2 [K04537]
GNB5 (123583009): guanine nucleotide-binding protein subunit beta-5 [K04539]
123600746: guanine nucleotide-binding protein G(I)/G(S)/G(O) subunit gamma-3 [K04540]
GNG3 (123601839): guanine nucleotide-binding protein G(I)/G(S)/G(O) subunit gamma-3 [K04540]
GNG5 (123598141): guanine nucleotide-binding protein G(I)/G(S)/G(O) subunit gamma-5 [K04542]
GNG7 (123605062): guanine nucleotide-binding protein G(I)/G(S)/G(O) subunit gamma-7 [K04543]
GNG8 (123578146): guanine nucleotide-binding protein G(I)/G(S)/G(O) subunit gamma-8 [K04544]
GNG10 (123593137): guanine nucleotide-binding protein G(I)/G(S)/G(O) subunit gamma-10 [K04545]
GNG11 (123606436): guanine nucleotide-binding protein G(I)/G(S)/G(O) subunit gamma-11 [K04546]
GNG13 (123589436): guanine nucleotide-binding protein G(I)/G(S)/G(O) subunit gamma-13 [K04547]
GNGT1 (123606435): guanine nucleotide-binding protein G(T) subunit gamma-T1 [K04548]
GNGT2 (123603505): guanine nucleotide-binding protein G(I)/G(S)/G(O) subunit gamma-T2 [K04549]
GNAI3 (123598399): guanine nucleotide-binding protein G(i) subunit alpha [K04630]
GNAI2 (123605651): guanine nucleotide-binding protein G(i) subunit alpha [K04630]
GNAI1 (123606376): guanine nucleotide-binding protein G(i) subunit alpha [K04630]
GNAL (123588367): guanine nucleotide-binding protein G(olf) subunit alpha [K04633]
GNAQ (123593351): guanine nucleotide-binding protein G(q) subunit alpha [K04634]
123599015: voltage-gated sodium channel type I alpha [K04833]
CACNA1B (123593754): voltage-dependent calcium channel N type alpha-1B [K04849]
CACNA1C (123591276): voltage-dependent calcium channel L type alpha-1C [K04850]
CACNA1D (123605748): voltage-dependent calcium channel L type alpha-1D [K04851]
ITPR1 (123605915): inositol 1,4,5-triphosphate receptor type 1 [K04958]
ITPR2 (123590145): inositol 1,4,5-triphosphate receptor type 2 [K04959]
ITPR3 (123608252): inositol 1,4,5-triphosphate receptor type 3 [K04960]
KCNJ3 (123598942): potassium inwardly-rectifying channel subfamily J member 3 [K04997]
KCNJ5 (123600928): potassium inwardly-rectifying channel subfamily J member 5 [K04999]
KCNJ6 (123610582): potassium inwardly-rectifying channel subfamily J member 6 [K05000]
KCNJ9 (123586155): potassium inwardly-rectifying channel subfamily J member 9 [K05002]
SLC6A3 (123583959): solute carrier family 6 (neurotransmitter transporter, dopamine) member 3 [K05036]
GRIA1 (123575836): glutamate receptor 1 [K05197]
GRIA2 (123590958): glutamate receptor 2 [K05198]
GRIA3 (123595190): glutamate receptor 3 [K05199]
GRIA4 (123600584): glutamate receptor 4 [K05200]
GRIN2A (123589657): glutamate receptor ionotropic, NMDA 2A [K05209]
GRIN2B (123591726): glutamate receptor ionotropic, NMDA 2B [K05210]
DRD5 (123596177): dopamine receptor D5 [K05840]
PLCB1 (123580491): phosphatidylinositol phospholipase C, beta [K05858; EC 3.1.4.11]
PLCB4 (123580494): phosphatidylinositol phospholipase C, beta [K05858; EC 3.1.4.11]
PLCB2 (123583174): phosphatidylinositol phospholipase C, beta [K05858; EC 3.1.4.11]
PLCB3 (123601890): phosphatidylinositol phospholipase C, beta [K05858; EC 3.1.4.11]
CREB1 (123599378): cyclic AMP-responsive element-binding protein 1 [K05870]
PPP1CB (123581293): serine/threonine-protein phosphatase PP1 catalytic subunit [K06269; EC 3.1.3.16]
PPP1CC (123587273): serine/threonine-protein phosphatase PP1 catalytic subunit [K06269; EC 3.1.3.16]
PPP1CA (123601998): serine/threonine-protein phosphatase PP1 catalytic subunit [K06269; EC 3.1.3.16]
ADCY5 (123610975): adenylate cyclase 5 [K08045; EC 4.6.1.1]
SLC18A2 (123577132): MFS transporter, DHA1 family, solute carrier family 18 (vesicular amine transporter), member A1/2 [K08155]
SLC18A1 (123582755): MFS transporter, DHA1 family, solute carrier family 18 (vesicular amine transporter), member A1/2 [K08155]
GSK3A (123578872): glycogen synthase kinase 3 alpha [K08822; EC 2.7.11.26]
CREB5 (123606620): cyclic AMP-responsive element-binding protein 5 [K09047]
CREB3L4 (123586687): cyclic AMP-responsive element-binding protein 3 [K09048]
CREB3 (123593561): cyclic AMP-responsive element-binding protein 3 [K09048]
CREB3L1 (123602264): cyclic AMP-responsive element-binding protein 3 [K09048]
CREB3L3 (123605120): cyclic AMP-responsive element-binding protein 3 [K09048]
CREB3L2 (123606929): cyclic AMP-responsive element-binding protein 3 [K09048]
ATF6B (123608179): cyclic AMP-dependent transcription factor ATF-6 beta [K09049]
KIF5A (123590839): kinesin family member 5 (plus-end-directed kinesin ATPase) [K10396; EC 5.6.1.3]
KIF5B (123591611): kinesin family member 5 (plus-end-directed kinesin ATPase) [K10396; EC 5.6.1.3]
KIF5C (123598914): kinesin family member 5 (plus-end-directed kinesin ATPase) [K10396; EC 5.6.1.3]
PPP2R3C (123583556): serine/threonine-protein phosphatase 2A regulatory subunit B'' [K11583]
123594899: serine/threonine-protein phosphatase 2A regulatory subunit B'' [K11583]
PPP2R3A (123611525): serine/threonine-protein phosphatase 2A regulatory subunit B'' [K11583]
PPP2R5E (123583968): serine/threonine-protein phosphatase 2A regulatory subunit B' [K11584]
PPP2R5C (123584334): serine/threonine-protein phosphatase 2A regulatory subunit B' [K11584]
PPP2R5A (123584856): serine/threonine-protein phosphatase 2A regulatory subunit B' [K11584]
PPP2R5B (123601916): serine/threonine-protein phosphatase 2A regulatory subunit B' [K11584]
PPP2R5D (123608395): serine/threonine-protein phosphatase 2A regulatory subunit B' [K11584]
CALY (123577265): neuron-specific vesicular protein calcyon [K15493]
PPP1R1B (123603594): protein phosphatase 1 regulatory subunit 1B [K15494]
PRKCB (123589468): classical protein kinase C beta type [K19662; EC 2.7.11.13]
PRKCG (123578626): classical protein kinase C gamma type [K19663; EC 2.7.11.13]

The pathway described above: Dopaminergic synapse - Leopardus geoffroyi (Geoffroy's cat)
KEGG pathway lgf04728
Class: Organismal Systems > Nervous system

Dopamine (DA) is an important and prototypical slow neurotransmitter in the mammalian brain, where it controls a variety of functions including locomotor activity, motivation and reward, learning and memory, and endocrine regulation. Once released from presynaptic axonal terminals, DA interacts with at least five receptor subtypes in the central nervous system (CNS), which have been divided into two groups: the D1-like receptors (D1Rs), comprising D1 and D5 receptors, both positively coupled to adenylyl cyclase and cAMP production, and the D2-like receptors (D2Rs), comprising D2, D3, and D4 receptors, whose activation results in inhibition of adenylyl cyclase and suppression of cAMP production. In addition, D1Rs and D2Rs modulate intracellular Ca2+ levels and a number of Ca2+ -dependent intracellular signaling processes. Through diverse cAMP- and Ca2+-dependent and - independent mechanisms, DA influences neuronal activity, synaptic plasticity, and behavior. Presynaptically localized D2Rs regulate synthesis and release of DA as the main autoreceptor of the dopaminergic system.
